D-gluconate degradation in Pichia inconspicua

Class: Carbohydrate acid metabolism. Proteins placed by automatic annotation (unreviewed entries).

Member: gluconokinase (EC 2.7.1.12). Genes: CANINC_003471 (A0A4T0WYR0)
  D-gluconate + ATP = 6-phospho-D-gluconate + ADP + H(+) [RHEA:19433]
